Organism: Mus musculus (translated from human by orthology)
Evidence: text mining, prediction, high-throughput screens or automatic expansion of pathway diagrams; not curated as such by hand

Text-mined or predicted regulation:
Pts (6-pyruvoyl tetrahydrobiopterin synthase) acts on [this gene product] [Sparser; PMID 21686039]
E2f4 (Transcription factor E2F4) regulates transcription of [this gene product] [HTRIdb, PAZAR, DoRothEA confidence D; PMID 17531812]
Fos (Protein c-Fos) regulates transcription of [this gene product] [PAZAR, DoRothEA confidence D; PMID 20139302]
Transcription factors without a cited paper, each regulates transcription of [this gene product]: Atf4 [HOCOMOCO, JASPAR, ReMap, DoRothEA confidence C]; Cebpz, Irf3 [ReMap, DoRothEA confidence D]; Ctcf, E2f6, Hdac2, Hey1, Irf1, Max, Rad21, Spi1, Srf, Tal1, Tcf12, Usf1 [ENCODE-distal]; Egr1 [ENCODE-distal, PAZAR, DoRothEA confidence D]; Tfap2c, Znf263 [PAZAR, DoRothEA confidence D]
Phosphorylation at Ser16 by Pts [Sparser; PMID 21686039]

Target: Hspb6
Identifier: Q5EBG6
Protein name: Heat shock protein beta-6